Organism: Zea mays Oh7B
Source: MaizeGDB_E2P2_Oh7B E2P2 pathway table (computationally predicted pathway/genome database)

Steps:
1. S-adenosyl-L-methionine + O-phosphoethanolamine => H+ + S-adenosyl-L-homocysteine + N-methylethanolamine phosphate (EC 2.1.1.103)
   enzyme: phosphoethanolamine N-methyltransferase, encoded by Zm00038ab047390, Zm00038ab111390, Zm00038ab150760, Zm00038ab158980, Zm00038ab225980, Zm00038ab301420, Zm00038ab349420, Zm00038ab354200, Zm00038ab369360, Zm00038ab376220
2. S-adenosyl-L-methionine + N-methylethanolamine phosphate => H+ + N-dimethylethanolamine phosphate + S-adenosyl-L-homocysteine (EC 2.1.1.103)
   no enzyme is linked to this step in the database
3. S-adenosyl-L-methionine + N-dimethylethanolamine phosphate => H+ + phosphocholine + S-adenosyl-L-homocysteine (EC 2.1.1.103)
   no enzyme is linked to this step in the database
4. H+ + phosphocholine + CTP => CDP-choline + diphosphate (EC 2.7.7.15)
   enzyme: choline-phosphate cytidylyltransferase, encoded by Zm00038ab025870, Zm00038ab174870, Zm00038ab237810, Zm00038ab425790
5. a 1,2-diacyl-sn-glycerol + CDP-choline => a phosphatidylcholine + CMP + H+ (EC 2.7.8.2)
   enzyme: diacylglycerol cholinephosphotransferase, encoded by Zm00038ab234640, Zm00038ab282950, Zm00038ab285050, Zm00038ab343620, Zm00038ab403250

Genes (19): Zm00038ab047390, Zm00038ab111390, Zm00038ab150760, Zm00038ab158980, Zm00038ab225980, Zm00038ab301420, Zm00038ab349420, Zm00038ab354200, Zm00038ab369360, Zm00038ab376220, Zm00038ab025870, Zm00038ab174870, Zm00038ab237810, Zm00038ab425790, Zm00038ab234640, Zm00038ab282950, Zm00038ab285050, Zm00038ab343620, Zm00038ab403250

The pathway described above is: phosphatidylcholine biosynthesis II

Identifier: PWY4FS-2
Pathway class: Phosphatidylcholine Biosynthesis
Evidence in the reference record: experimental
References: PMID 11115895, 16666464, 16666397, 7998981

Summary (from the reference record of this pathway):
Phosphatidylcholine is one of the major constituents of membrane phospholipids (see superpathway of phospholipid biosynthesis II (plants)). The phosphatidylcholine biosynthetic pathways vary among different organisms. There are at least four alternative routes have been reported in plants. Two additional routes were reported in animals[PMID 438165] and bacteria[PMID 10858449]. 1) The Kennedy pathway (phosphatidylcholine biosynthesis I) depends on choline kinase and on the availability of choline. 2) The second pathway (depicted here) depends on three consecutive N-methylation steps that are carried out on phospho-bases, phosphoethanolamine, phospho-N-methylethanolamine, and phospho-N-dimethylethanolamine. 3) The third pathway (phosphatidylcholine biosynthesis III) depends on an initial N-methylation with phospho-base phosphoethanolamine, and followed by two downstream N-methylations on phosphatidyl-bases, phosphatidyl-N-methylethanolamine and phosphatidyl-N-dimethylethanolamine. In plants, phosphatidyl-N-methylethanolamine is believed to be derived from CDP-methylethanolamine, whereas in animals, it is a direct methylation product from phosphatidylethanolamine[PMID 438165]. 4) The forth pathway (phosphatidylcholine biosynthesis IV) depends on two N-methylations with phospho-base phosphoethanolamine and phospho-N-methylethanolamine, followed by a downstream N-methylation on phosphatidyl-base phosphatidyl-N-dimethylethanolamine. Radio tracer experiments with crude cell extracts suggested such a pathway in Lemna and carrot[PMID 16666464], but not in soybean. An Arabidopsis gene (AtNMT1) was isolated through functional complementation of a yeast mutant deficient in phosphatidylcholine. Assay of the AtNMT1 recombinant enzyme indicated that it catalyzes three sequential methylations of phosphoethanolamine to form phosphocholine[PMID 11115895].
